Organism: Wansuia hejianensis. Proteins placed by automatic annotation (unreviewed entries).

Sub-pathway: XMP from xanthine
Step 1 of 1: xanthine phosphoribosyltransferase (EC 2.4.2.22). Genes: xpt (H9Q79_06545, A0A7G9GGK1)
  XMP + diphosphate = xanthine + 5-phospho-alpha-D-ribose 1-diphosphate [RHEA:10800]

Pathway: XMP biosynthesis via salvage pathway (purine metabolism) in Wansuia hejianensis.
